MapMan bin: Protein homeostasis > ubiquitin-proteasome system > N-degron pathways > Arg/N-degron pathway > Arg/N-recognin activities
Species: Trifolium pratense
Database: MapMan bin assignment (PLAZA 5.0)
Identifier: 19.2.1.2.2
Parent bin: Protein homeostasis > ubiquitin-proteasome system > N-degron pathways > Arg/N-degron pathway
Child terms with annotated genes: Protein homeostasis > ubiquitin-proteasome system > N-degron pathways > Arg/N-degron pathway > Arg/N-recognin activities > type-I-residues E3 ubiquitin ligase (PRT6) (1); Protein homeostasis > ubiquitin-proteasome system > N-degron pathways > Arg/N-degron pathway > Arg/N-recognin activities > type-II-residues E3 ubiquitin ligase (PRT1) (3)

Protein homeostasis > ubiquitin-proteasome system > N-degron pathways > Arg/N-degron pathway > Arg/N-recognin activities > type-I-residues E3 ubiquitin ligase (PRT6) (1):
- TPR.G23256

Protein homeostasis > ubiquitin-proteasome system > N-degron pathways > Arg/N-degron pathway > Arg/N-recognin activities > type-II-residues E3 ubiquitin ligase (PRT1) (3):
- TPR.G5559
- TPR.G5612
- TPR.G9032
